Clusters of the STRING functional association network
Organism: Candidozyma auris
Each line gives the genes, then the name.

B9J08_004507, B9J08_004600, B9J08_004659, B9J08_004331, B9J08_002703, B9J08_002863, B9J08_002737, B9J08_003088, B9J08_003167, B9J08_003563, B9J08_003702, B9J08_003614, B9J08_002774, B9J08_002769, B9J08_003452, B9J08_002231, B9J08_001591, B9J08_001660, B9J08_001171, B9J08_000863, B9J08_000559, B9J08_000901, B9J08_000329 -> Tyrosine metabolism, and beta-Alanine metabolism
B9J08_004507, B9J08_004659, B9J08_002863, B9J08_002737, B9J08_003088, B9J08_003167, B9J08_003702, B9J08_002774, B9J08_003452, B9J08_001591, B9J08_001660, B9J08_000863 -> beta-Alanine metabolism, and Succinate semialdehyde dehydrogenase
B9J08_004659, B9J08_002737, B9J08_003088, B9J08_003452, B9J08_001591, B9J08_000863 -> Degradation of GABA, and Glutamate catabolic process
B9J08_004600, B9J08_004331, B9J08_002703, B9J08_003563, B9J08_003614, B9J08_002769, B9J08_002231, B9J08_001171, B9J08_000559, B9J08_000901, B9J08_000329 -> Alcohol dehydrogenase (NAD+) activity, and Pyruvate decarboxylase/indolepyruvate decarboxylase-like
B9J08_004600, B9J08_004331, B9J08_003614, B9J08_002231, B9J08_000901 -> Amino acid catabolic process via Ehrlich pathway, and Alcohol dehydrogenase activity, zinc-dependent
B9J08_004889, B9J08_002456, B9J08_002166, B9J08_001151, B9J08_001279 -> Urea active transporter, and Aldehyde dehydrogenase (NAD+) activity
B9J08_005504, B9J08_003174, B9J08_003729, B9J08_001688, B9J08_003603, B9J08_002087 -> The canonical retinoid cycle in rods (twilight vision), and Membrane transport protein
B9J08_005110, B9J08_005119, B9J08_005010, B9J08_004800, B9J08_004169, B9J08_004325, B9J08_004222, B9J08_003162, B9J08_003780, B9J08_003940, B9J08_004035, B9J08_004073, B9J08_002210, B9J08_001134, B9J08_001354, B9J08_001495, B9J08_001283, B9J08_001337, B9J08_001007, B9J08_000750, B9J08_000721, B9J08_000927, B9J08_000215, B9J08_000192 -> RNA polymerase, and Transcription factor TFIIIB complex
B9J08_005110, B9J08_005119, B9J08_004800, B9J08_004325, B9J08_003780, B9J08_003940, B9J08_002210, B9J08_001354, B9J08_001495, B9J08_001337, B9J08_000750, B9J08_000721, B9J08_000927 -> RNA Polymerase III Transcription
B9J08_005183, B9J08_005061, B9J08_004501, B9J08_004666, B9J08_004774, B9J08_004854, B9J08_004263, B9J08_004345, B9J08_002919, B9J08_002838, B9J08_003374, B9J08_003461, B9J08_003763, B9J08_001887, B9J08_002780, B9J08_003553, B9J08_002342, B9J08_002405, B9J08_001987, B9J08_002089, B9J08_001967, B9J08_002499, B9J08_001535, B9J08_001642, B9J08_001883, B9J08_000253, B9J08_000682, B9J08_000850, B9J08_000144, B9J08_000313, B9J08_000491 -> Mixed, incl. Lactate metabolic process, and FAD dependent oxidoreductase
B9J08_005183, B9J08_005061, B9J08_004501, B9J08_004666, B9J08_004774, B9J08_002919, B9J08_002838, B9J08_003374, B9J08_003763, B9J08_001887, B9J08_002780, B9J08_003553, B9J08_002342, B9J08_002405, B9J08_001987, B9J08_002089, B9J08_001967, B9J08_001535, B9J08_001883, B9J08_000682, B9J08_000144, B9J08_000491 -> Mixed, incl. Lactate metabolic process, and Glyoxylate metabolic process
B9J08_005183, B9J08_005061, B9J08_004666, B9J08_004774, B9J08_002919, B9J08_003374, B9J08_001887, B9J08_002405, B9J08_002089, B9J08_001967, B9J08_001535, B9J08_000144 -> Mixed, incl. Glyoxylate metabolic process, and D-Arginine and D-ornithine metabolism
B9J08_005061, B9J08_004666, B9J08_004774, B9J08_002089, B9J08_001967 -> D-Arginine and D-ornithine metabolism, and Threonine aldolase activity
B9J08_005183, B9J08_002919, B9J08_003374, B9J08_002405, B9J08_001535, B9J08_000144 -> Glyoxylate metabolic process, and FMN-dependent dehydrogenase
B9J08_004800, B9J08_004325, B9J08_002210, B9J08_001337, B9J08_000721, B9J08_000927 -> RNA polymerase III complex
B9J08_002780, B9J08_003553, B9J08_001987, B9J08_001883, B9J08_000682, B9J08_000491 -> Lactate metabolic process
B9J08_004854, B9J08_004263, B9J08_003461, B9J08_000850, B9J08_000313 -> TP53 Regulates Transcription of Genes Involved in Cytochrome C Release, and Aminopeptidase P
B9J08_005163, B9J08_005177, B9J08_005239, B9J08_004928, B9J08_005300, B9J08_005134, B9J08_005228, B9J08_005328, B9J08_005226, B9J08_004550, B9J08_004309, B9J08_004375, B9J08_004381, B9J08_002600, B9J08_002802, B9J08_003306, B9J08_003615, B9J08_003632, B9J08_003371, B9J08_003728, B9J08_003838, B9J08_003962, B9J08_003836, B9J08_003837, B9J08_002632, B9J08_001833, B9J08_003809, B9J08_002350, B9J08_002392, B9J08_002566, B9J08_002512, B9J08_002172, B9J08_001860, B9J08_001875, B9J08_001227, B9J08_001374, B9J08_000114, B9J08_000954, B9J08_000732, B9J08_000808, B9J08_000895, B9J08_000186, B9J08_000274 -> Glycolysis, and Pentose-phosphate shunt
B9J08_005163, B9J08_005239, B9J08_004928, B9J08_005300, B9J08_005134, B9J08_005228, B9J08_005226, B9J08_004550, B9J08_004309, B9J08_004375, B9J08_002600, B9J08_002802, B9J08_003306, B9J08_003615, B9J08_003632, B9J08_003371, B9J08_003728, B9J08_003962, B9J08_003836, B9J08_003809, B9J08_002350, B9J08_002392, B9J08_002566, B9J08_002172, B9J08_001860, B9J08_001875, B9J08_001227, B9J08_001374, B9J08_000114, B9J08_000954, B9J08_000808, B9J08_000895, B9J08_000186, B9J08_000274 -> Glycolysis, and Pentose-phosphate shunt
B9J08_005163, B9J08_005239, B9J08_004928, B9J08_005300, B9J08_005228, B9J08_005226, B9J08_004309, B9J08_004375, B9J08_002600, B9J08_002802, B9J08_003306, B9J08_003615, B9J08_003632, B9J08_003371, B9J08_003962, B9J08_003836, B9J08_002392, B9J08_002566, B9J08_002172, B9J08_001860, B9J08_001875, B9J08_001227, B9J08_001374, B9J08_000114, B9J08_000954, B9J08_000808, B9J08_000274 -> Glycolysis, and Fructose-bisphosphate aldolase activity
B9J08_005163, B9J08_004928, B9J08_005228, B9J08_005226, B9J08_004309, B9J08_002600, B9J08_003615, B9J08_003836, B9J08_002392, B9J08_002566, B9J08_000808 -> Fructose and mannose metabolism, and Insulin effects increased synthesis of Xylulose-5-Phosphate
B9J08_005163, B9J08_004928, B9J08_005228, B9J08_004309, B9J08_003615, B9J08_000808 -> Allosteric enzyme, and Insulin effects increased synthesis of Xylulose-5-Phosphate
B9J08_005226, B9J08_002600, B9J08_003836, B9J08_002392, B9J08_002566 -> Hexokinase, and GDP-mannose metabolic process
B9J08_005239, B9J08_004375, B9J08_002802, B9J08_003306, B9J08_003632, B9J08_003371, B9J08_003962, B9J08_002172, B9J08_001860, B9J08_001875, B9J08_001227, B9J08_000274 -> Glycolytic process, and Fructose-bisphosphate aldolase activity
B9J08_002802, B9J08_003306, B9J08_001860, B9J08_001875, B9J08_001227 -> Glyceraldehyde-3-phosphate dehydrogenase, type I, and Gluconeogenesis
B9J08_005239, B9J08_004375, B9J08_003632, B9J08_003371, B9J08_000274 -> Phosphoglycerate mutase 1, and Enolase-like, N-terminal
B9J08_005134, B9J08_004550, B9J08_003728, B9J08_003809, B9J08_002350 -> Pentose-phosphate shunt
B9J08_005328, B9J08_004381, B9J08_003838, B9J08_003837, B9J08_002632, B9J08_002512 -> Synthesis of UDP-N-acetyl-glucosamine
B9J08_005581, B9J08_004833, B9J08_002986, B9J08_003573, B9J08_001989, B9J08_003276, B9J08_001695, B9J08_002477, B9J08_001873, B9J08_000775, FKS1, B9J08_001020, B9J08_001025, B9J08_000365 -> Starch and sucrose metabolism
B9J08_005581, B9J08_002986, B9J08_003573, B9J08_001989, B9J08_003276, B9J08_002477, B9J08_000365 -> Glycogen metabolic process, and Alpha-D-phosphohexomutase, alpha/beta/alpha domain II
B9J08_004833, B9J08_001695, B9J08_001873, B9J08_000775, B9J08_001025 -> Glycosyltransferase family 20, and Glycogen biosynthetic process
B9J08_004477, B9J08_004534, B9J08_003397, B9J08_004015, B9J08_001771, B9J08_003251, B9J08_002240, B9J08_001985, B9J08_001255, B9J08_001418, B9J08_000054 -> Mixed, incl. Glucan exo-1,3-beta-glucosidase activity, and PA14 domain
B9J08_004477, B9J08_003251, B9J08_002240, B9J08_001985, B9J08_001418, B9J08_000054 -> Glucan exo-1,3-beta-glucosidase activity, and PA14 domain
B9J08_005578, B9J08_005375, B9J08_004525, B9J08_004378, B9J08_004380, B9J08_004401, B9J08_002627, B9J08_002657, B9J08_003203, B9J08_003267, B9J08_003568, B9J08_003121, B9J08_002214, B9J08_001633, B9J08_001799, B9J08_001067, B9J08_001368, B9J08_001439, B9J08_000629, B9J08_000928, B9J08_000812, B9J08_000350 -> Mixed, incl. Pentose catabolic process, and Alcohol dehydrogenase-like, N-terminal
B9J08_005578, B9J08_005375, B9J08_002627, B9J08_003203, B9J08_003267, B9J08_003121, B9J08_002214, B9J08_001633, B9J08_000812, B9J08_000350 -> Formation of xylulose-5-phosphate, and Gfo/Idh/MocA-like oxidoreductase, N-terminal
B9J08_005578, B9J08_002627, B9J08_003203, B9J08_003267, B9J08_000812 -> Formation of xylulose-5-phosphate
B9J08_004380, B9J08_004401, B9J08_001799, B9J08_001368, B9J08_000629, B9J08_000928 -> Water channel activity, and Alditol catabolic process
B9J08_005010, B9J08_004169, B9J08_004222, B9J08_003162, B9J08_004035, B9J08_004073, B9J08_001134, B9J08_001283, B9J08_001007, B9J08_000215, B9J08_000192 -> RNA polymerase I complex
B9J08_005350, B9J08_005355, B9J08_005505, B9J08_004753, B9J08_004229, B9J08_004273, B9J08_004433, B9J08_004441, B9J08_002639, B9J08_002678, B9J08_002765, B9J08_003015, B9J08_003126, B9J08_003122, B9J08_003183, B9J08_003246, B9J08_003271, B9J08_003416, B9J08_003270, B9J08_003597, B9J08_003625, B9J08_003888, B9J08_003973, B9J08_003990, B9J08_004091, B9J08_004072, B9J08_004096, B9J08_001821, B9J08_001820, B9J08_001853, B9J08_003004, B9J08_003005, B9J08_002759, B9J08_003300, B9J08_002436, B9J08_002527, B9J08_002450, B9J08_001646, B9J08_001891, B9J08_001148, B9J08_001178, B9J08_001202, B9J08_001088, B9J08_001433, B9J08_001452, B9J08_001232, B9J08_000140, B9J08_000237, B9J08_000636, B9J08_000715, B9J08_000882, B9J08_000093, B9J08_000143, B9J08_000173, B9J08_000339 -> Respiratory chain complex, and Phosphopantetheine attachment site
B9J08_005350, B9J08_005355, B9J08_005505, B9J08_004753, B9J08_004229, B9J08_004273, B9J08_004433, B9J08_002639, B9J08_002765, B9J08_003015, B9J08_003126, B9J08_003122, B9J08_003183, B9J08_003246, B9J08_003416, B9J08_003270, B9J08_003597, B9J08_003888, B9J08_003973, B9J08_003990, B9J08_004091, B9J08_004072, B9J08_004096, B9J08_001820, B9J08_001853, B9J08_003004, B9J08_003005, B9J08_002759, B9J08_003300, B9J08_002436, B9J08_002527, B9J08_002450, B9J08_001646, B9J08_001891, B9J08_001148, B9J08_001178, B9J08_001202, B9J08_001088, B9J08_001433, B9J08_001452, B9J08_001232, B9J08_000140, B9J08_000636, B9J08_000715, B9J08_000093, B9J08_000143, B9J08_000173, B9J08_000339 -> Respiratory chain complex, and Mitochondrial processing peptidase complex
